Organism: Fulvimarina manganoxydans. Proteins placed by automatic annotation (unreviewed entries).

Other members. Genes: SAMN06297251_1194 (A0A1W2DY61)

Pathway: S-adenosyl-L-methionine biosynthesis (amino-acid biosynthesis) in Fulvimarina manganoxydans.
